Organism: Pseudoloma neurophilia. Proteins placed by automatic annotation (unreviewed entries).

Other members. Genes: M153_5740002994 (A0A0R0M412)

Pathway: S-adenosyl-L-methionine biosynthesis (amino-acid biosynthesis) in Pseudoloma neurophilia.
